Pathway: Nitrogen metabolism - Sphaerodactylus townsendi (Townsend's least gecko)
KEGG pathway stow00910
Organism: Sphaerodactylus townsendi (Townsend's least gecko) (Eukaryotes > Animals > Reptiles > Squamata)
The steps and any description are KEGG's general ones. This genome's genes are matched to them by orthology.
Class: Metabolism > Energy metabolism

[Reactions]
* Ammonia => L-Glutamine. ATP + L-Glutamate + Ammonia <=> ADP + Orthophosphate + L-Glutamine (R00253, EC 6.3.1.2). Catalysed by glutamine synthetase: GLUL (125432356), 125441884.
* L-Glutamate <=> Ammonia. L-Glutamate + NAD+ + H2O <=> 2-Oxoglutarate + Ammonia + NADH + H+ (R00243, EC 1.4.1.3). Catalysed by glutamate dehydrogenase (NAD(P)+): GLUD1 (125437496).
* L-Glutamate <=> Ammonia. L-Glutamate + NADP+ + H2O <=> 2-Oxoglutarate + Ammonia + NADPH + H+ (R00248, EC 1.4.1.3). Catalysed by glutamate dehydrogenase (NAD(P)+): GLUD1.
* CO2 => HCO3-. HCO3- + H+ <=> CO2 + H2O (R10092, EC 4.2.1.1). Catalysed by carbonic anhydrase: CA12 (125424468), CA14 (125430969), 125438765, 125438970, CA8 (125439385), 125442379, CA7 (125443575), CA5A (125443834), CA6 (125445440); carbonic anhydrase 2: 125438766; carbonic anhydrase 4: CA4 (125445446).
